A KEGG organism pathway
Organism: Xanthomonas citri subsp. citri 306 (Prokaryotes > Bacteria > other Gammaproteobacteria > Xanthomonas)
Derived from the reference map by orthology, which does not show that the pathway is active here.

## Interactions and regulation (reference wiring, genes placed by orthology)
XAC0870 [MMAB] activates Cob(II)alamin by binding.

## Genes
XAC0870: conserved hypothetical protein [K00798; EC 2.5.1.17]
metH (XAC1559): 5-methyltetrahydrofolate-homocysteine methyltransferase [K00548; EC 2.1.1.13]
metH (XAC1560): 5-methyltetrahydrofolate-homocysteine methyl transferase [K00548; EC 2.1.1.13]

The pathway described above: Cobalamin transport and metabolism - Xanthomonas citri subsp. citri 306
KEGG pathway xac04980
Class: Organismal Systems > Digestive system
